Organism: Sorghum bicolor
Source: MapMan bin assignment (PLAZA 5.0)

Genes assigned to this bin (1):
- LOC110432932 (COP9 signalosome complex subunit 7)

MapMan bin: Protein homeostasis > ubiquitin-proteasome system > ubiquitin-fold protein deconjugation > RUB deconjugation > COP9 signalosome complex > component CSN7
Identifier: 19.2.3.3.1.7
Parent bin: Protein homeostasis > ubiquitin-proteasome system > ubiquitin-fold protein deconjugation > RUB deconjugation > COP9 signalosome complex
